Path2Models BMID000000140937: Phosphonate and phosphinate metabolism
Organism: Phaeosphaeria nodorum (strain SN15 / ATCC MYA-4574 / FGSC 10173)
2 reactions and 2 genes.
The model assigns no subsystems; reactions are grouped by the KEGG pathway of their KEGG reaction, so a group may be only a fragment of its pathway. Arrows are two-way because the pipeline did not curate directions.

reaction | equation | compartment | EC | gene rule | PMID
CMP-2-aminoethylphosphonate:1,2-diacylglycerol ethanolaminephosphotransferase | H(+) + CMP + Diacylglyceryl-2-aminoethylphosphonate <-> 1,2-diacyl-sn-glycerol + CMP-2-aminoethylphosphonate | intracellular | 2.7.8.1 | SNOG_00369 | -
CTP:ethanolamine-phosphate cytidylyltransferase | H(+) + diphosphate(3-) + CMP-2-aminoethylphosphonate <-> (2-aminoethyl)phosphonic acid zwitterion + CTP(3-) | intracellular | 2.7.7.14 | SNOG_05056 | -